# Basal transcription factors - Ooceraea biroi (clonal raider ant)
KEGG pathway obo03022
Organism: Ooceraea biroi (clonal raider ant) (Eukaryotes > Animals > Insects > Hymenoptera)
Derived from the reference map by orthology, which does not show that the pathway is active here.
Class: Genetic Information Processing > Transcription

Genes
- TfIIA-L (105282858): transcription factor IIA L isoform X1 [K03122]
- TfIIA-S (105284579): general transcription factor IIA subunit 2 [K03123]
- TfIIB (105278444): transcription factor IIB isoform X1 [K03124]
- Tbp (105275213): TATA binding protein [K03120]
- Trf2 (105278209): TATA box binding protein-related factor 2 [K03120]
- Trf (105283237): TATA-box binding protein-related factor isoform X1 [K03120]
- Taf1 (105274531): LOW QUALITY PROTEIN: TATA-box binding protein associated factor 1 [K03125; EC 2.3.1.48, 2.7.11.1]
- Taf7 (105276698): TATA-box binding protein associated factor 7 isoform X1 [K03132]
- Taf8 (105277626): TBP-associated factor 8 [K14649]
- Taf3 (105278150): TBP-associated factor 3 isoform X1 [K14650]
- 105287800: transcription initiation factor TFIID subunit 10 [K03134]
- wda (105278663): will decrease acetylation isoform X1 [K03130]
- Taf5 (105282010): TATA-box binding protein associated factor 5 [K03130]
- 105279038: transcription initiation factor TFIID subunit 4 isoform X1 [K03129]
- Taf12 (105288066): TATA-box binding protein associated factor 12 isoform X1 [K03126]
- 105277523: uncharacterized protein LOC105277523 [K03131]
- 105279804: transcription initiation factor TFIID subunit 6 [K03131]
- Taf9 (105279873): TBP-associated factor 9 [K03133]
- Taf11 (105275657): TATA-box binding protein associated factor 11 [K03135]
- Taf13 (105280374): TATA-box binding protein associated factor 13 isoform X1 [K03127]
- TfIIEalpha (105275519): transcription factor IIEalpha [K03136]
- TfIIEbeta (105279017): transcription factor IIEbeta [K03137]
- TfIIFalpha (105279440): transcription factor IIFalpha [K03138]
- TfIIFbeta (105278402): transcription factor TFIIFbeta isoform X1 [K03139; EC 5.6.2.-]
- Tfb1 (105282563): transcription factor B1 [K03141]
- Ssl1 (105276825): general transcription factor IIH subunit 2 Ssl1 [K03142]
- Tfb4 (105275996): transcription factor B4 [K03143]
- mrn (105280984): general transcription factor IIH subunit 4 marionette [K03144]
- hay (105279596): ATP-dependent DNA helicase hay isoform X1 [K10843; EC 5.6.2.4]
- Xpd (105283799): general transcription and DNA repair factor IIH helicase subunit XPD isoform X1 [K10844; EC 5.6.2.3]
- Tfb5 (105277650): transcription factor B5 [K10845]
- Cdk7 (105283487): cyclin-dependent kinase 7 [K02202; EC 2.7.11.22, 2.7.11.23]
- Mat1 (105286999): CDK-activating kinase assembly factor [K10842]
- CycH (105282094): cyclin H [K06634]
